Nonribosomal peptide structures - Facklamia hominis
KEGG pathway fhm01054
Organism: Facklamia hominis (Prokaryotes > Bacteria > Bacilli > Facklamia)
Genes are placed on KEGG's reference pathway by orthology. The organism may not use every step.
Class: Metabolism > Metabolism of terpenoids and polyketides

Genes
* R0V13_05575: amino acid racemase [K01779; EC 5.1.1.13]
